Organism: Vanilla planifolia
Source: MapMan bin assignment (PLAZA 5.0)

Genes assigned to this bin (1):
- HPP92_020921

MapMan bin: Clade-specific metabolism > Brassicaceae > glucosinolate biosynthesis > methylthioalkylmalate isomerase heterodimer > small subunit
Identifier: 30.1.1.3.2
Parent bin: Clade-specific metabolism > Brassicaceae > glucosinolate biosynthesis > methylthioalkylmalate isomerase heterodimer
